A KEGG organism pathway
Organism: Diaphorina citri (Asian citrus psyllid) (Eukaryotes > Animals > Insects > other Insecta)
Projected from a reference pathway through KEGG orthologs, so not all of it need apply to this organism.

## Interactions and regulation (reference wiring, genes placed by orthology)
103506147 [PABPC]/103508930 [PABPC] binds 103509422 [TOB]/103513815 [TOB]/103519856 [TOB].
103506147 [PABPC]/103508930 [PABPC] activates Pop2.

## Genes
Dcps (103511802): m7GpppX diphosphatase isoform X1 [K12584; EC 3.6.1.59]
Csl4 (103512268): exosome complex component CSL4 [K07573]
Rrp4 (103508897): exosome complex component RRP4 isoform X1 [K03679]
Rrp40 (103507529): exosome complex component RRP40 [K03681]
103507824: exosome complex component RRP43-like [K12586]
103515743: exosome complex component MTR3 [K12587]
Ski6 (103515117): exosome complex component RRP41 [K11600]
Rrp46 (103524905): exosome complex component RRP46 [K12590]
103517542: exosome complex component rrp45 [K03678]
103512012: exosome component 10-like [K12591; EC 3.1.13.-]
103522977: exosome component 10 [K12591; EC 3.1.13.-]
103522978: exosome component 10-like [K12591; EC 3.1.13.-]
103511244: nuclear nucleic acid-binding protein C1D-like [K12592]
113469718: uncharacterized protein LOC113469718 [K12593]
Mtr4 (103512446): exosome RNA helicase MTR4 [K12598; EC 5.6.2.6]
103506988: WD repeat-containing protein 61-like [K12602]
113470625: CCR4-NOT transcription complex subunit 6-like [K12603; EC 3.1.13.4]
Not1 (103507842): LOW QUALITY PROTEIN: CCR4-NOT transcription complex subunit 1 [K12604]
Not3 (103506212): CCR4-NOT transcription complex subunit 3 [K12580]
Cnot4 (103504820): putative uncharacterized protein DDB_G0271606 [K10643; EC 2.3.2.27]
Pop2 (103512111): CCR4-NOT transcription complex subunit 7 [K12581]
Rcd-1 (103507054): CCR4-NOT transcription complex subunit 9 isoform X1 [K12606]
103514650: ATP-dependent RNA helicase DHX36-like [K14442; EC 5.6.2.6]
103516729: pre-piRNA 3'-exonuclease trimmer [K01148; EC 3.1.13.4]
103517382: poly(A)-specific ribonuclease PARN [K01148; EC 3.1.13.4]
103509422: protein Tob1-like [K14443]
103513815: protein BTG2-like [K14443]
103519856: protein Tob1-like [K14443]
103506147: polyadenylate-binding protein 4-like [K13126]
103508930: polyadenylate-binding protein 1-B-like [K13126]
PAN2 (103505102): PAN2-PAN3 deadenylation complex catalytic subunit PAN2 [K12571; EC 3.1.13.4]
DCP1 (103506448): mRNA-decapping enzyme-like protein [K12611; EC 3.-.-.-]
DCP2 (103518620): m7GpppN-mRNA hydrolase [K12613; EC 3.6.1.62]
103517033: putative ATP-dependent RNA helicase me31b [K12614; EC 5.6.2.7]
Edc3 (103509216): enhancer of mRNA-decapping protein 3 [K12615]
Patr-1 (103511932): protein PAT1 homolog 1 isoform X1 [K12617]
103512290: 5'-3' exoribonuclease 1 isoform X2 [K12618; EC 3.1.13.-]
Rat1 (103505789): LOW QUALITY PROTEIN: 5'-3' exoribonuclease 2 homolog [K12619; EC 3.1.13.-]
LSm1 (103509335): U6 snRNA-associated Sm-like protein LSm1 [K12620]
103514923: U6 snRNA-associated Sm-like protein LSm2 [K12621]
LSm3 (103506458): U6 snRNA-associated Sm-like protein LSm3 [K12622]
103513429: U6 snRNA-associated Sm-like protein LSm4 [K12623]
103515920: U6 snRNA-associated Sm-like protein LSm5 isoform X1 [K12624]
108252788: U6 snRNA-associated Sm-like protein LSm6 [K12625]
LSm7 (113469277): U6 snRNA-associated Sm-like protein LSm7 [K12626]
103520963: U6 snRNA-associated Sm-like protein LSm8 isoform X2 [K12627]
Eno (103518187): enolase [K01689; EC 4.2.1.11]
103523284: LOW QUALITY PROTEIN: enolase-like [K01689; EC 4.2.1.11]
PNPase (103510556): LOW QUALITY PROTEIN: polyribonucleotide nucleotidyltransferase 1, mitochondrial [K00962; EC 2.7.7.8]
103516280: LOW QUALITY PROTEIN: uncharacterized protein LOC103516280 [K03628]
103516513: ATP-dependent 6-phosphofructokinase [K00850; EC 2.7.1.11]
Hsc70-5 (103513529): heat shock 70 kDa protein cognate 5 isoform X4 [K04043]
Hsp60A (103509285): heat shock protein 60A [K04077; EC 5.6.1.7]
103522691: heat shock protein 60A [K04077; EC 5.6.1.7]

Name of this pathway: RNA degradation - Diaphorina citri (Asian citrus psyllid)
KEGG pathway dci03018
Class: Genetic Information Processing > Folding, sorting and degradation

The correct processing, quality control and turnover of cellular RNA molecules are critical to many aspects in the expression of genetic information. In eukaryotes, two major pathways of mRNA decay exist and both pathways are initiated by poly(A) shortening of the mRNA. In the 5' to 3' pathway, this is followed by decapping which then permits the 5' to 3' exonucleolytic degradation of transcripts. In the 3' to 5' pathway, the exosome, a large multisubunit complex, plays a key role. The exosome exists in archaeal cells, too. In bacteria, endoribonuclease E, a key enzyme involved in RNA decay and processing, organizes a protein complex called degradosome. RNase E or R interacts with the phosphate-dependent exoribonuclease polynucleotide phosphorylase, DEAD-box helicases, and additional factors in the RNA-degrading complex.
